Indole alkaloid biosynthesis - Ziziphus jujuba (Chinese jujube)
KEGG pathway zju00901
Organism: Ziziphus jujuba (Chinese jujube) (Eukaryotes > Plants > Eudicots > Buckthorn family)
Derived from the reference map by orthology, which does not show that the pathway is active here.
Class: Metabolism > Biosynthesis of other secondary metabolites

[Reactions]
* Vindoline + Catharanthine <=> 3',4'-Anhydrovinblastine (R05858). Catalysed by peroxidase PRX1: 107421730.
* L-Tryptophan => Tryptamine. L-Tryptophan <=> Tryptamine + CO2 (R00685, EC 4.1.1.105, 4.1.1.28). Catalysed by aromatic-L-amino-acid/L-tryptophan decarboxylase: 107413947, 107416944, 107434246, 107434923.
